Archaeosine-tRNA biosynthesis in Natronorubrum halalkaliphilum

Class: tRNA modification. Proteins placed by automatic annotation (unreviewed entries).

Member: tRNA-guanine(15) transglycosylase (EC 2.4.2.48). Genes: tgtA (GS429_15990, A0A6B0VPV6)
  guanosine(15) in tRNA + 7-cyano-7-carbaguanine = 7-cyano-7-carbaguanosine(15) in tRNA + guanine [RHEA:43164]
Other members. Genes: GS429_16045 (A0A6B0VSQ3)
